UMP biosynthesis via de novo pathway in Geotoga petraea

Class: Pyrimidine metabolism. Proteins placed by automatic annotation (unreviewed entries).

Sub-pathway: (S)-dihydroorotate from bicarbonate
Step 3 of 3: dihydroorotase (EC 3.5.2.3). Genes: pyrC (SAMN04488588_1865, A0A1G6PSV7)
  (S)-dihydroorotate + H2O = N-carbamoyl-L-aspartate + H(+) [RHEA:24296]

Sub-pathway: UMP from orotate
Step 1 of 2: orotate phosphoribosyltransferase (EC 2.4.2.10). Genes: pyrE (SAMN04488588_1869, A0A1G6PQS8)
  orotidine 5'-phosphate + diphosphate = orotate + 5-phospho-alpha-D-ribose 1-diphosphate [RHEA:10380]
Step 2 of 2: orotidine-5'-phosphate decarboxylase (EC 4.1.1.23). Genes: SAMN04488588_1868 (A0A1G6PT59)
  orotidine 5'-phosphate + H(+) = UMP + CO2 [RHEA:11596]

Not placed at a step:
Member. Genes: pyrD (SAMN04488588_1867, A0A1G6PS93)
  (S)-dihydroorotate + A = orotate + AH2 [RHEA:18073]
Other members. Genes: SAMN04488588_1864 (A0A1G6PQG0)
